Organism: Pipra filicauda. Proteins placed by automatic annotation (unreviewed entries).

Member: gluconokinase (EC 2.7.1.12). Genes: IDNK (A0A6J2GPM8)
  D-gluconate + ATP = 6-phospho-D-gluconate + ADP + H(+) [RHEA:19433]

Pathway: D-gluconate degradation (carbohydrate acid metabolism) in Pipra filicauda.
